Organism: Panicum hallii
Source: MapMan bin assignment (PLAZA 5.0)

Phospholipid transverse translocation (18):
Pahal.1G053600, Pahal.2G367000, Pahal.2G367100, Pahal.2G430900, Pahal.3G149900, Pahal.3G204000, Pahal.4G053100, Pahal.4G108200, Pahal.4G247400, Pahal.5G410800, Pahal.6G178100, Pahal.7G112100, Pahal.7G276900, Pahal.9G061100, Pahal.9G252900, Pahal.9G476400, Pahal.9G481300, Pahal.9G628600

TGD importer complex (3):
Pahal.2G127000, Pahal.5G001700, Pahal.7G245900

Cofactor (1):
Pahal.5G432400

Cofactor (1):
Pahal.3G443000

Long-chain acyl-CoA synthetase (3):
Pahal.2G155900, Pahal.3G043000, Pahal.8G043500

MapMan bin: Lipid metabolism > lipid trafficking > endoplasmic reticulum-plastid lipid transfer
Identifier: 5.8.2
Parent bin: Lipid metabolism > lipid trafficking
Child terms with annotated genes: Lipid metabolism > lipid trafficking > endoplasmic reticulum-plastid lipid transfer > phospholipid transverse translocation (18); Lipid metabolism > lipid trafficking > endoplasmic reticulum-plastid lipid transfer > TGD lipid importer complex (3); Lipid metabolism > lipid trafficking > endoplasmic reticulum-plastid lipid transfer > lipid trafficking cofactor (TGD4) (1); Lipid metabolism > lipid trafficking > endoplasmic reticulum-plastid lipid transfer > lipid trafficking cofactor (TGD5) (1); Lipid metabolism > lipid trafficking > endoplasmic reticulum-plastid lipid transfer > long-chain acyl-CoA synthetase (LACS9) (3)
